Toluene degradation - Rhodothermaceae bacterium RA
KEGG pathway rbar00623
Organism: Rhodothermaceae bacterium RA (Prokaryotes > Bacteria > Rhodothermota > unclassified Rhodothermaceae)
Derived from the reference map by orthology, which does not show that the pathway is active here.
Class: Metabolism > Xenobiotics biodegradation and metabolism

## Reactions
  3-Chloro-2-methyldienelactone => 3-Chloro-2-methylmaleylacetate. 3-Chloro-2-methyldienelactone + H2O <=> 3-Chloro-2-methylmaleylacetate (R09220, EC 3.1.1.45). Catalysed by carboxymethylenebutenolidase: AWN76_013335, AWN76_001735.
  2-Chloro-5-methyl-cis-dienelactone => 2-Chloro-5-methylmaleylacetate. 2-Chloro-5-methyl-cis-dienelactone + H2O <=> 2-Chloro-5-methylmaleylacetate (R09222, EC 3.1.1.45). Catalysed by carboxymethylenebutenolidase: AWN76_013335, AWN76_001735.
